Spermidine biosynthesis in Streptomyces phaeolivaceus

Class: Amine and polyamine biosynthesis. Proteins placed by automatic annotation (unreviewed entries).

Sub-pathway: spermidine from putrescine
Step 1 of 1: spermidine synthase (EC 2.5.1.16). Genes: speE (F9278_26530, A0A5P8K8G9)
  S-adenosyl 3-(methylsulfanyl)propylamine + putrescine = S-methyl-5'-thioadenosine + spermidine + H(+) [RHEA:12721]
